# Adlercreutzia hattorii 8CFCBH1

Carbohydrate-active enzymes of this genome, by CAZy family (locus or protein name [GenBank protein]).
Taxonomy ID: 2707299
Lineage: cellular organisms; Bacteria; Bacillati; Actinomycetota; Coriobacteriia; Eggerthellales; Eggerthellaceae; Adlercreutzia
Glycoside Hydrolases (GH) in 8 proteins; GlycosylTransferases (GT) in 16 proteins; Polysaccharide Lyases (PL) in 2 proteins; Carbohydrate Esterases (CE) in 1 proteins; Carbohydrate-Binding Modules (CBM) in 1 proteins

GH2 (1): ADCFC_07080 [BCA88089.1]
GH3 (1): ADCFC_22840 [BCA89665.1]
GH5+CBM2 (1): ADCFC_18480 [BCA89229.1]
GH25 (1): ADCFC_24220 [BCA89803.1]
GH25+GH73 (1): ADCFC_16620 [BCA89043.1]
GH73 (2): ADCFC_05500 [BCA87931.1]; ADCFC_17320 [BCA89113.1]
GT2 (6): ADCFC_16810 (GgaB) [BCA89062.1]; ADCFC_14610 [BCA88842.1]; ADCFC_13410 [BCA88722.1]; ADCFC_16670 [BCA89048.1]; ADCFC_14750 [BCA88856.1]; ADCFC_17160 [BCA89097.1]
GT4 (3): ADCFC_16940 (fragment) [BCA89075.1]; ADCFC_17000 [BCA89081.1]; ADCFC_05800 [BCA87961.1]
GT28 (2): ADCFC_14620 [BCA88843.1]; ADCFC_09470 (MurG) [BCA88328.1]
GT51 (1): ADCFC_04670 [BCA87848.1]
GT119 (3): ADCFC_14430 [BCA88824.1]; ADCFC_09460 [BCA88327.1]; ADCFC_00430 [BCA87424.1]
GT121 (1): ADCFC_16910 [BCA89072.1]
PL12 (1): ADCFC_16970 (fragment) [BCA89078.1]
PLnc (1): ADCFC_16920 (fragment) [BCA89073.1]
CE4 (1): ADCFC_17460 [BCA89127.1]